Caprolactam degradation - Cupriavidus nantongensis
KEGG pathway cnan00930
Organism: Cupriavidus nantongensis (Prokaryotes > Bacteria > Betaproteobacteria > Cupriavidus)
Genes are placed on KEGG's reference pathway by orthology. The organism may not use every step.
Class: Metabolism > Xenobiotics biodegradation and metabolism

Reactions
  epsilon-Caprolactone => 6-Hydroxyhexanoic acid. epsilon-Caprolactone + H2O <=> 6-Hydroxyhexanoic acid (R03751, EC 3.1.1.17). Catalysed by gluconolactonase: A2G96_22095, A2G96_28990.
  Adipyl-CoA => 5-Carboxy-2-pentenoyl-CoA. Adipyl-CoA + FAD <=> 5-Carboxy-2-pentenoyl-CoA + FADH2 (R06943, EC 1.3.99.-). Catalysed by acyl-CoA dehydrogenase: A2G96_22535, A2G96_30995.
  5-Carboxy-2-pentenoyl-CoA => (3S)-3-Hydroxyadipyl-CoA. 5-Carboxy-2-pentenoyl-CoA + H2O <=> (3S)-3-Hydroxyadipyl-CoA (R06942, EC 4.2.1.17). Catalysed by enoyl-CoA hydratase: A2G96_20335.
